Organism: Lactuca sativa
Source: MapMan bin assignment (PLAZA 5.0)

Genes assigned to this bin (1):
- Lsat_1_v5_gn_4_171900

MapMan bin: Cellular respiration > oxidative phosphorylation > NADH dehydrogenase complex > non-core modules > alpha subcomplex > component NDUFA7
Identifier: 2.4.1.4.1.6
Parent bin: Cellular respiration > oxidative phosphorylation > NADH dehydrogenase complex > non-core modules > alpha subcomplex
